Organism: Methylogaea oryzae. Proteins placed by automatic annotation (unreviewed entries).

Member: apolipoprotein N-acyltransferase (EC 2.3.1.269). Genes: lnt (MoryE10_33010, A0A8D4VRA8)
  N-terminal S-1,2-diacyl-sn-glyceryl-L-cysteinyl-[lipoprotein] + a glycerophospholipid = N-acyl-S-1,2-diacyl-sn-glyceryl-L-cysteinyl-[lipoprotein] + a 2-acyl-sn-glycero-3-phospholipid + H(+) [RHEA:48228]

Pathway: lipoprotein biosynthesis (N-acyl transfer) (protein modification) in Methylogaea oryzae.
